Respiratory complex III (cytochrome b-c1) in Coccomyxa subellipsoidea C-169

Organism: Coccomyxa subellipsoidea C-169. PlantSEED functional roles with their genes and reactions; genes were assigned by protein similarity to curated Arabidopsis enzymes.

Putative ubiquinol-cytochrome c reductase complex core protein I (subunit COR1)
  genes: 54117
  4 H+ [inside] + 2 Cytochrome c3+ [inside] + Ubiquinol-8 [inside] <=> 4 H+ [outside] + 2 Cytochrome c2+ [inside] + Ubiquinone-8 [inside]
Putative ubiquinol-cytochrome c reductase complex core protein II (subunit COR2)
  genes: 52915
  4 H+ [inside] + 2 Cytochrome c3+ [inside] + Ubiquinol-8 [inside] <=> 4 H+ [outside] + 2 Cytochrome c2+ [inside] + Ubiquinone-8 [inside]
Ubiquinol--cytochrome c reductase, cytochrome B subunit (EC 1.10.2.2)
  genes: 21174
  4 H+ [inside] + 2 Cytochrome c3+ [inside] + Ubiquinol-8 [inside] <=> 4 H+ [outside] + 2 Cytochrome c2+ [inside] + Ubiquinone-8 [inside]
Ubiquinol-cytochrome C reductase iron-sulfur subunit (EC 1.10.2.2)
  genes: 64564
  4 H+ [inside] + 2 Cytochrome c3+ [inside] + Ubiquinol-8 [inside] <=> 4 H+ [outside] + 2 Cytochrome c2+ [inside] + Ubiquinone-8 [inside]
Ubiquinol-cytochrome c reductase complex subunit 6 (hinge protein)
  genes: 23736
  4 H+ [inside] + 2 Cytochrome c3+ [inside] + Ubiquinol-8 [inside] <=> 4 H+ [outside] + 2 Cytochrome c2+ [inside] + Ubiquinone-8 [inside]
Ubiquinol-cytochrome c reductase complex subunit 7
  genes: 30533
  4 H+ [inside] + 2 Cytochrome c3+ [inside] + Ubiquinol-8 [inside] <=> 4 H+ [outside] + 2 Cytochrome c2+ [inside] + Ubiquinone-8 [inside]
Ubiquinol-cytochrome c reductase complex subunit 8 (ubiquinone-binding protein QP-C)
  genes: 63545
  4 H+ [inside] + 2 Cytochrome c3+ [inside] + Ubiquinol-8 [inside] <=> 4 H+ [outside] + 2 Cytochrome c2+ [inside] + Ubiquinone-8 [inside]
Ubiquinol-cytochrome c reductase complex subunit 9
  genes: 65894
  4 H+ [inside] + 2 Cytochrome c3+ [inside] + Ubiquinol-8 [inside] <=> 4 H+ [outside] + 2 Cytochrome c2+ [inside] + Ubiquinone-8 [inside]
ubiquinol cytochrome C oxidoreductase, cytochrome C1 subunit
  genes: 64948
  4 H+ [inside] + 2 Cytochrome c3+ [inside] + Ubiquinol-8 [inside] <=> 4 H+ [outside] + 2 Cytochrome c2+ [inside] + Ubiquinone-8 [inside]

Class: Energy